(R)-pantothenate biosynthesis in Marinobacter orientalis

Class: Cofactor biosynthesis. Proteins placed by automatic annotation (unreviewed entries).

Sub-pathway: (R)-pantoate from 3-methyl-2-oxobutanoate
Step 1 of 2: 3-methyl-2-oxobutanoate hydroxymethyltransferase (EC 2.1.2.11). Genes: panB (HIU99_06865, A0A7Y0RBR9)
  (6R)-5,10-methylene-5,6,7,8-tetrahydrofolate + 3-methyl-2-oxobutanoate + H2O = 2-dehydropantoate + (6S)-5,6,7,8-tetrahydrofolate [RHEA:11824]
Step 2 of 2: 2-dehydropantoate 2-reductase (EC 1.1.1.169). Genes: HIU99_05465 (A0A7Y0RAL0), HIU99_17440 (A0A7Y0WU08)
  (R)-pantoate + NADP(+) = 2-dehydropantoate + NADPH + H(+) [RHEA:16233]

Sub-pathway: (R)-pantothenate from (R)-pantoate and beta-alanine
Step 1 of 1: pantoate--beta-alanine ligase (AMP-forming) (EC 6.3.2.1). Genes: panC (HIU99_06860, A0A7Y0RBS2)
  (R)-pantoate + beta-alanine + ATP = (R)-pantothenate + AMP + diphosphate + H(+) [RHEA:10912]
